Wybutosine-tRNA(Phe) biosynthesis in Gasterosteus aculeatus aculeatus

Class: tRNA modification. Proteins placed by automatic annotation (unreviewed entries).

Member: tRNA(Phe) 7-[(3-amino-3-carboxypropyl)-4-demethylwyosine(37)-N(4)]-methyltransferase (EC 2.1.1.282). Genes: ENSGACG00000014630.2 (G3PNX6)
  4-demethyl-7-[(3S)-3-amino-3-carboxypropyl]wyosine(37) in tRNA(Phe) + S-adenosyl-L-methionine = 7-[(3S)-3-amino-3-carboxypropyl]wyosine(37) in tRNA(Phe) + S-adenosyl-L-homocysteine + H(+) [RHEA:36635]
Member: tRNA(Phe) [7-(3-amino-3-carboxypropyl)wyosine(37)-O]-methyltransferase (EC 2.1.1.290); tRNA(Phe) {7-[3-amino-3-(methoxycarbonyl)propyl]wyosine(37)-N}-methoxycarbonyltransferase (EC 2.3.1.231). Genes: ENSGACG00000009092.2 (G3P327)
  7-[(3S)-3-amino-3-carboxypropyl]wyosine(37) in tRNA(Phe) + S-adenosyl-L-methionine = 7-[(3S)-(3-amino-3-methoxycarbonyl)propyl]wyosine(37) in tRNA(Phe) + S-adenosyl-L-homocysteine [RHEA:36903]
  7-[(3S)-(3-amino-3-methoxycarbonyl)propyl]wyosine(37) in tRNA(Phe) + S-adenosyl-L-methionine + CO2 = wybutosine(37) in tRNA(Phe) + S-adenosyl-L-homocysteine + 2 H(+) [RHEA:37119]
Other members. Genes: ENSGACG00000012692.2 (G3PGQ0)
